MapMan bin: Protein modification > targeting peptide maturation > endomembrane system > SPC endoplasmic signal peptidase complex > catalytic component SEC11
Species: Cenchrus purpureus
Database: MapMan bin assignment (PLAZA 5.0)
Identifier: 18.11.1.1.1
Parent bin: Protein modification > targeting peptide maturation > endomembrane system > SPC endoplasmic signal peptidase complex

Genes assigned to this bin (9):
GWHGAORA002761, GWHGAORA002785, GWHGAORA005335, GWHGAORA008453, GWHGAORA008474, GWHGAORA025881, GWHGAORA040080, GWHGAORA055164, GWHGAORA061345
